Organism: Medicago truncatula
Source: PlantRegMap
Method: promoter motif matches that lie in conserved elements or pass the FunTFBS conservation filter

Targets with a functional binding site (FunTFBS) (278):
Medtr0009s0240, Medtr0021s0270, Medtr0053s0020, Medtr1g009980, Medtr1g014080, Medtr1g014710, Medtr1g017250, Medtr1g017260, Medtr1g018180, Medtr1g019360, Medtr1g019760, Medtr1g025290, Medtr1g030480, Medtr1g034340, Medtr1g041155, Medtr1g041585, Medtr1g041800, Medtr1g041810, Medtr1g046730, Medtr1g049370, Medtr1g050502, Medtr1g051285, Medtr1g053970, Medtr1g061730, Medtr1g062160,
Medtr1g062200, Medtr1g062840, Medtr1g064280, Medtr1g068930, Medtr1g070520, Medtr1g072600, Medtr1g072610, Medtr1g073640, Medtr1g077090, Medtr1g083400, Medtr1g086000, Medtr1g086010, Medtr1g086350, Medtr1g087330, Medtr1g087520, Medtr1g088965, Medtr1g094035, Medtr1g094045, Medtr1g100090, Medtr1g100623, Medtr1g100627, Medtr1g101130, Medtr1g101680, Medtr1g102360, Medtr1g102430,
Medtr1g102800, Medtr1g102830, Medtr1g104720, Medtr1g108710, Medtr1g109550, Medtr1g110760, Medtr1g115950, Medtr2g007990, Medtr2g008750, Medtr2g013080, Medtr2g013370, Medtr2g020240, Medtr2g020950, Medtr2g022120, Medtr2g023890, Medtr2g026550, Medtr2g026670, Medtr2g034550, Medtr2g034810, Medtr2g035740, Medtr2g040160, Medtr2g049780, Medtr2g064650, Medtr2g073370, Medtr2g074950,
Medtr2g081250, Medtr2g088720, Medtr2g090175, Medtr2g097290, Medtr2g099740, Medtr2g101820, Medtr2g437680, Medtr3g023780, Medtr3g025970, Medtr3g028590, Medtr3g047380, Medtr3g058970, Medtr3g064940, Medtr3g067715, Medtr3g069030, Medtr3g073320, Medtr3g074130, Medtr3g074620, Medtr3g075030, Medtr3g077350, Medtr3g077580, Medtr3g077950, Medtr3g078310, Medtr3g081170, Medtr3g084870,
Medtr3g085370, Medtr3g086910, Medtr3g087590, Medtr3g088795, Medtr3g088895, Medtr3g090955, Medtr3g092780, Medtr3g093970, Medtr3g094740, Medtr3g094770, Medtr3g096555, Medtr3g098430, Medtr3g099010, Medtr3g100230, Medtr3g103090, Medtr3g104550, Medtr3g104700, Medtr3g106700, Medtr3g108700, Medtr3g108910, Medtr3g109870, Medtr3g110405, Medtr3g112190, Medtr3g113090, Medtr3g113920,
Medtr3g114530, Medtr3g115210, Medtr3g115900, Medtr3g116760, Medtr3g116770, Medtr3g116990, Medtr3g435480, Medtr3g467390, Medtr4g007300, Medtr4g007540, Medtr4g008540, Medtr4g009960, Medtr4g011020, Medtr4g019990, Medtr4g028080, Medtr4g033230, Medtr4g033265, Medtr4g053530, Medtr4g063040, Medtr4g063620, Medtr4g063705, Medtr4g066100, Medtr4g067290, Medtr4g067300, Medtr4g070810,
Medtr4g072990, Medtr4g077730, Medtr4g077740, Medtr4g078710, Medtr4g080083, Medtr4g085550, Medtr4g086860, Medtr4g087690, Medtr4g088485, Medtr4g088500, Medtr4g089080, Medtr4g094508, Medtr4g095330, Medtr4g097540, Medtr4g100510, Medtr4g100630, Medtr4g101830, Medtr4g104360, Medtr4g105020, Medtr4g107010, Medtr4g108590, Medtr4g108880, Medtr4g113600, Medtr4g114120, Medtr4g119630,
Medtr4g125080, Medtr4g125600, Medtr4g127770, Medtr4g128220, Medtr4g128700, Medtr4g129620, Medtr4g130400, Medtr4g131020, Medtr5g007030, Medtr5g007040, Medtr5g009370, Medtr5g011250, Medtr5g016370, Medtr5g018250, Medtr5g019640, Medtr5g025570, Medtr5g025800, Medtr5g029230, Medtr5g034440, Medtr5g038900, Medtr5g059200, Medtr5g066490, Medtr5g071040, Medtr5g072020, Medtr5g077245,
Medtr5g080680, Medtr5g080800, Medtr5g082070, Medtr5g083340, Medtr5g083980, Medtr5g089490, Medtr5g095740, Medtr5g097480, Medtr6g013530, Medtr6g015350, Medtr6g017260, Medtr6g024090, Medtr6g033315, Medtr6g060570, Medtr6g083900, Medtr6g085070, Medtr6g090380, Medtr6g090535, Medtr6g477860, Medtr7g007010, Medtr7g007200, Medtr7g007210, Medtr7g010580, Medtr7g017360, Medtr7g017400,
Medtr7g018170, Medtr7g053200, Medtr7g058930, Medtr7g059010, Medtr7g063440, Medtr7g069480, Medtr7g070220, Medtr7g071110, Medtr7g074890, Medtr7g075220, Medtr7g077380, Medtr7g079430, Medtr7g080270, Medtr7g084300, Medtr7g085850, Medtr7g086350, Medtr7g092820, Medtr7g095960, Medtr7g096990, Medtr7g099200, Medtr7g102790, Medtr7g103030, Medtr7g103520, Medtr7g108730, Medtr7g109280,
Medtr7g109920, Medtr7g112330, Medtr7g446220, Medtr8g012620, Medtr8g018230, Medtr8g021330, Medtr8g024260, Medtr8g027100, Medtr8g028150, Medtr8g028480, Medtr8g032570, Medtr8g037205, Medtr8g037315, Medtr8g046260, Medtr8g063200, Medtr8g066340, Medtr8g069760, Medtr8g075190, Medtr8g076620, Medtr8g077860, Medtr8g085370, Medtr8g088420, Medtr8g089420, Medtr8g095680, Medtr8g096840,
Medtr8g104410, Medtr8g461030, Medtr8g468330

Targets with a motif in a conserved element (278):
Medtr0002s0360, Medtr0002s0800, Medtr0003s0620, Medtr0009s0120, Medtr0021s0190, Medtr0021s0200, Medtr0082s0090, Medtr0082s0100, Medtr0103s0010, Medtr0182s0050, Medtr0311s0010, Medtr0398s0030, Medtr0512s0010, Medtr1g010140, Medtr1g012620, Medtr1g014270, Medtr1g017170, Medtr1g024840, Medtr1g026550, Medtr1g028300, Medtr1g037460, Medtr1g051175, Medtr1g057650, Medtr1g060620, Medtr1g067320,
Medtr1g069920, Medtr1g070970, Medtr1g071260, Medtr1g072790, Medtr1g076190, Medtr1g076500, Medtr1g080472, Medtr1g081760, Medtr1g082420, Medtr1g082430, Medtr1g082760, Medtr1g085610, Medtr1g087710, Medtr1g090780, Medtr1g093240, Medtr1g094135, Medtr1g094155, Medtr1g094780, Medtr1g096200, Medtr1g098700, Medtr1g101600, Medtr1g102580, Medtr1g102900, Medtr1g104710, Medtr1g112940,
Medtr1g115240, Medtr1g116565, Medtr1g116947, Medtr2g006290, Medtr2g006520, Medtr2g008730, Medtr2g010450, Medtr2g010460, Medtr2g011690, Medtr2g019630, Medtr2g021300, Medtr2g023980, Medtr2g038410, Medtr2g042720, Medtr2g043230, Medtr2g049420, Medtr2g063460, Medtr2g070460, Medtr2g071620, Medtr2g071740, Medtr2g071760, Medtr2g080010, Medtr2g087820, Medtr2g089140, Medtr2g090060,
Medtr2g095440, Medtr2g096360, Medtr2g096640, Medtr2g104750, Medtr3g010160, Medtr3g014000, Medtr3g024060, Medtr3g024170, Medtr3g024190, Medtr3g033520, Medtr3g037730, Medtr3g051190, Medtr3g052060, Medtr3g064980, Medtr3g065570, Medtr3g069570, Medtr3g075230, Medtr3g077000, Medtr3g080150, Medtr3g085155, Medtr3g086630, Medtr3g086940, Medtr3g090940, Medtr3g092050, Medtr3g095040,
Medtr3g095560, Medtr3g095840, Medtr3g099767, Medtr3g102310, Medtr3g103300, Medtr3g103360, Medtr3g104390, Medtr3g104810, Medtr3g105200, Medtr3g106710, Medtr3g109922, Medtr3g110395, Medtr3g114870, Medtr3g117270, Medtr3g449930, Medtr3g461490, Medtr3g463080, Medtr3g466770, Medtr3g491890, Medtr3g498725, Medtr4g007130, Medtr4g014670, Medtr4g016730, Medtr4g029540, Medtr4g036620,
Medtr4g036845, Medtr4g048040, Medtr4g056600, Medtr4g061270, Medtr4g061827, Medtr4g061847, Medtr4g061920, Medtr4g063090, Medtr4g063200, Medtr4g063240, Medtr4g063280, Medtr4g063570, Medtr4g064020, Medtr4g064983, Medtr4g068190, Medtr4g068200, Medtr4g068370, Medtr4g071180, Medtr4g073040, Medtr4g073410, Medtr4g074080, Medtr4g075290, Medtr4g075640, Medtr4g077590, Medtr4g081130,
Medtr4g082900, Medtr4g085990, Medtr4g086190, Medtr4g088150, Medtr4g089135, Medtr4g091550, Medtr4g094690, Medtr4g094715, Medtr4g098490, Medtr4g101450, Medtr4g102790, Medtr4g103960, Medtr4g104410, Medtr4g107290, Medtr4g113740, Medtr4g113750, Medtr4g114770, Medtr4g114785, Medtr4g116190, Medtr4g119860, Medtr4g124080, Medtr4g125000, Medtr4g129270, Medtr4g131060, Medtr4g132430,
Medtr4g134210, Medtr4g134220, Medtr4g134780, Medtr5g004940, Medtr5g008850, Medtr5g011580, Medtr5g015090, Medtr5g015480, Medtr5g016100, Medtr5g020080, Medtr5g024180, Medtr5g027200, Medtr5g029650, Medtr5g032070, Medtr5g038870, Medtr5g041910, Medtr5g045370, Medtr5g076960, Medtr5g078200, Medtr5g078290, Medtr5g080060, Medtr5g081880, Medtr5g081950, Medtr5g084930, Medtr5g085200,
Medtr5g085380, Medtr5g094650, Medtr5g096570, Medtr5g096680, Medtr5g096920, Medtr5g098280, Medtr6g004770, Medtr6g009130, Medtr6g013750, Medtr6g016545, Medtr6g018300, Medtr6g024145, Medtr6g045273, Medtr6g084120, Medtr6g088500, Medtr7g007220, Medtr7g010470, Medtr7g011160, Medtr7g013730, Medtr7g018280, Medtr7g023750, Medtr7g035300, Medtr7g039320, Medtr7g055873, Medtr7g061018,
Medtr7g062230, Medtr7g067490, Medtr7g069750, Medtr7g069980, Medtr7g072310, Medtr7g075860, Medtr7g082740, Medtr7g084560, Medtr7g086370, Medtr7g088070, Medtr7g090930, Medtr7g096590, Medtr7g099610, Medtr7g100335, Medtr7g103280, Medtr7g108070, Medtr7g108735, Medtr7g109660, Medtr7g110790, Medtr7g114220, Medtr7g114660, Medtr7g116150, Medtr7g116360, Medtr7g116540, Medtr7g446190,
Medtr8g005430, Medtr8g005550, Medtr8g006580, Medtr8g006605, Medtr8g013720, Medtr8g018290, Medtr8g018360, Medtr8g019480, Medtr8g024340, Medtr8g027430, Medtr8g028410, Medtr8g030920, Medtr8g062240, Medtr8g063500, Medtr8g072330, Medtr8g073345, Medtr8g075350, Medtr8g080180, Medtr8g088250, Medtr8g088720, Medtr8g092170, Medtr8g093620, Medtr8g096700, Medtr8g099795, Medtr8g102550,
Medtr8g102830, Medtr8g104820, Medtr8g106840

Regulon: Medtr7g104480 targets
